Pathway: Valine, leucine and isoleucine biosynthesis - Sulfurimonas paralvinellae
KEGG pathway spal00290
Organism: Sulfurimonas paralvinellae (Prokaryotes > Bacteria > Campylobacterota > Sulfurimonas)
Genes are placed on KEGG's reference pathway by orthology. The organism may not use every step.
Class: Metabolism > Amino acid metabolism

## Valine/isoleucine biosynthesis, pyruvate => valine / 2-oxobutanoate => isoleucine (module M00019, complete in this genome)
(1) Pyruvate => (S)-2-Acetolactate. (S)-2-Acetolactate + CO2 <=> 2 Pyruvate (R00226, EC 2.2.1.6). Catalysed by acetolactate synthase I/II/III large subunit: FM071_05305; acetolactate synthase I/III small subunit: ilvN (FM071_05300).
(2) (S)-2-Acetolactate <=> 3-Hydroxy-3-methyl-2-oxobutanoic acid (R05071, EC 1.1.1.86). Catalysed by ketol-acid reductoisomerase: ilvC (FM071_07935).
(3) 3-Hydroxy-3-methyl-2-oxobutanoic acid <=> (R)-2,3-Dihydroxy-3-methylbutanoate. (R)-2,3-Dihydroxy-3-methylbutanoate + NADP+ <=> 3-Hydroxy-3-methyl-2-oxobutanoic acid + NADPH + H+ (R04440, EC 1.1.1.86). Catalysed by ketol-acid reductoisomerase: ilvC.
Alternative to steps 2-3: (S)-2-Acetolactate => (R)-2,3-Dihydroxy-3-methylbutanoate. (R)-2,3-Dihydroxy-3-methylbutanoate + NADP+ <=> (S)-2-Acetolactate + NADPH + H+ (R04439, EC 1.1.1.86). Catalysed by ketol-acid reductoisomerase: ilvC.
(4) (R)-2,3-Dihydroxy-3-methylbutanoate => 3-Methyl-2-oxobutanoic acid. (R)-2,3-Dihydroxy-3-methylbutanoate <=> 3-Methyl-2-oxobutanoic acid + H2O (R04441, EC 4.2.1.9). Catalysed by dihydroxy-acid dehydratase: ilvD (FM071_09600).
(5) 3-Methyl-2-oxobutanoic acid => L-Valine. L-Valine + 2-Oxoglutarate <=> 3-Methyl-2-oxobutanoic acid + L-Glutamate (R01214, EC 2.6.1.42). Catalysed by branched-chain amino acid aminotransferase: FM071_08850.
(6) New starting compound: 2-Oxobutanoate => (S)-2-Aceto-2-hydroxybutanoate. Pyruvate + 2-Oxobutanoate <=> (S)-2-Aceto-2-hydroxybutanoate + CO2 (R08648, EC 2.2.1.6). Catalysed by acetolactate synthase I/II/III large subunit: FM071_05305; acetolactate synthase I/III small subunit: ilvN.
(7) (S)-2-Aceto-2-hydroxybutanoate <=> (R)-3-Hydroxy-3-methyl-2-oxopentanoate (R05069, EC 1.1.1.86). Catalysed by ketol-acid reductoisomerase: ilvC.
(8) (R)-3-Hydroxy-3-methyl-2-oxopentanoate <=> (R)-2,3-Dihydroxy-3-methylpentanoate. (R)-2,3-Dihydroxy-3-methylpentanoate + NADP+ <=> (R)-3-Hydroxy-3-methyl-2-oxopentanoate + NADPH + H+ (R05068, EC 1.1.1.86). Catalysed by ketol-acid reductoisomerase: ilvC.
(9) (R)-2,3-Dihydroxy-3-methylpentanoate => (S)-3-Methyl-2-oxopentanoic acid. (R)-2,3-Dihydroxy-3-methylpentanoate <=> (S)-3-Methyl-2-oxopentanoic acid + H2O (R05070, EC 4.2.1.9). Catalysed by dihydroxy-acid dehydratase: ilvD.
(10) (S)-3-Methyl-2-oxopentanoic acid => L-Isoleucine. L-Isoleucine + 2-Oxoglutarate <=> (S)-3-Methyl-2-oxopentanoic acid + L-Glutamate (R02199, EC 2.6.1.42). Catalysed by branched-chain amino acid aminotransferase: FM071_08850.

## Leucine biosynthesis, 2-oxoisovalerate => 2-oxoisocaproate (module M00432, complete in this genome)
(1) 3-Methyl-2-oxobutanoic acid + Acetyl-CoA => alpha-Isopropylmalate. alpha-Isopropylmalate + CoA <=> Acetyl-CoA + 3-Methyl-2-oxobutanoic acid + H2O (R01213, EC 2.3.3.13). Catalysed by 2-isopropylmalate synthase: leuA (FM071_08905).
(2) alpha-Isopropylmalate <=> (2R,3S)-3-Isopropylmalate. alpha-Isopropylmalate <=> 2-Isopropylmaleate + H2O (R03968, EC 4.2.1.33). Catalysed by 3-isopropylmalate/(R)-2-methylmalate dehydratase large subunit: FM071_09970; 3-isopropylmalate/(R)-2-methylmalate dehydratase small subunit: FM071_04780. Then: (2R,3S)-3-Isopropylmalate <=> 2-Isopropylmaleate + H2O (R04001, EC 4.2.1.33). Catalysed by 3-isopropylmalate/(R)-2-methylmalate dehydratase large subunit: FM071_09970; 3-isopropylmalate/(R)-2-methylmalate dehydratase small subunit: FM071_04780.
(3) (2R,3S)-3-Isopropylmalate => 4-Methyl-2-oxopentanoate. (2R,3S)-3-Isopropylmalate + NAD+ <=> (2S)-2-Isopropyl-3-oxosuccinate + NADH + H+ (R04426, EC 1.1.1.85). Catalysed by 3-isopropylmalate dehydrogenase: leuB (FM071_04785). Then: 4-Methyl-2-oxopentanoate + CO2 <=> (2S)-2-Isopropyl-3-oxosuccinate (R01652). Non-enzymatic.

## Isoleucine biosynthesis, pyruvate => 2-oxobutanoate (module M00535, partly present)
(1) Pyruvate => (R)-2-Methylmalate. Reaction R07399. No gene is listed for this step.
(2) (R)-2-Methylmalate => 2-Methylmaleate. (R)-2-Methylmalate <=> 2-Methylmaleate + H2O (R03896, EC 4.2.1.35). Catalysed by 3-isopropylmalate/(R)-2-methylmalate dehydratase large subunit: FM071_09970; 3-isopropylmalate/(R)-2-methylmalate dehydratase small subunit: FM071_04780.
(3) 2-Methylmaleate => D-erythro-3-Methylmalate. 2-Methylmaleate + H2O <=> D-erythro-3-Methylmalate (R03898, EC 4.2.1.35). Catalysed by 3-isopropylmalate/(R)-2-methylmalate dehydratase large subunit: FM071_09970; 3-isopropylmalate/(R)-2-methylmalate dehydratase small subunit: FM071_04780.
(4) D-erythro-3-Methylmalate => 2-Oxobutanoate. 2-Oxobutanoate + CO2 + NADH + H+ <=> D-erythro-3-Methylmalate + NAD+ (R00994, EC 1.1.1.85). Catalysed by 3-isopropylmalate dehydrogenase: leuB.

## Further reactions
L-Threonine => 2-Oxobutanoate. L-Threonine <=> 2-Oxobutanoate + Ammonia (R00996, EC 4.3.1.19). Catalysed by threonine dehydratase: FM071_05315.
L-Leucine <=> 4-Methyl-2-oxopentanoate. L-Leucine + 2-Oxoglutarate <=> 4-Methyl-2-oxopentanoate + L-Glutamate (R01090, EC 2.6.1.42). Catalysed by branched-chain amino acid aminotransferase: FM071_08850.

## Modules complete in this genome
Valine/isoleucine biosynthesis, pyruvate => valine / 2-oxobutanoate => isoleucine (M00019)
Isoleucine biosynthesis, threonine => 2-oxobutanoate => isoleucine (M00570)
Leucine biosynthesis, 2-oxoisovalerate => 2-oxoisocaproate (M00432)
